Organism: Planococcus glaciei. Proteins placed by automatic annotation (unreviewed entries).

Member: 6-carboxytetrahydropterin synthase (EC 4.1.2.50). Genes: queD (HF394_14190, A0A7H8QCM3)
  7,8-dihydroneopterin 3'-triphosphate + H2O = 6-carboxy-5,6,7,8-tetrahydropterin + triphosphate + acetaldehyde + 2 H(+) [RHEA:27966]
Member: 7-carboxy-7-deazaguanine synthase (EC 4.3.99.3). Genes: queE (HF394_14185, A0A7H8QC64)
  6-carboxy-5,6,7,8-tetrahydropterin + H(+) = 7-carboxy-7-carbaguanine + NH4(+) [RHEA:27974]
Member: 7-cyano-7-deazaguanine synthase (EC 6.3.4.20). Genes: queC (HF394_14195, A0A7H8QCI8)
  7-carboxy-7-carbaguanine + NH4(+) + 2 ATP = 7-cyano-7-carbaguanine + 2 AMP + 2 diphosphate + 2 H(+) [RHEA:27982]

Pathway: 7-cyano-7-deazaguanine biosynthesis (purine metabolism) in Planococcus glaciei.
